Organism: Enterococcus devriesei. Proteins placed by automatic annotation (unreviewed entries).

Sub-pathway: CTP from cytidine
Step 1 of 3: uridine/cytidine kinase (EC 2.7.1.48). Genes: udk (RV00_GL001882, A0A1L8SX20)
  cytidine + ATP = CMP + ADP + H(+) [RHEA:24674]
  uridine + ATP = UMP + ADP + H(+) [RHEA:16825]

Pathway: CTP biosynthesis via salvage pathway (pyrimidine metabolism) in Enterococcus devriesei.
